Organism: Pitta sordida. Proteins placed by automatic annotation (unreviewed entries).

Other members. Genes: Cox4i1 (PITSOR_R08971, A0A851F2L8), Cox7b (PITSOR_R00575, A0A851FIX8), Cox5a (PITSOR_R07573, A0A851FUL8)

Pathway: oxidative phosphorylation (energy metabolism) in Pitta sordida.
